Organism: Epidermidibacterium keratini. Proteins placed by automatic annotation (unreviewed entries).

Member. Genes: EK0264_01365 (A0A7L4YJU5)
  1,2-di-(9Z-octadecenoyl)-sn-glycero-3-cytidine-5'-diphosphate + 1D-myo-inositol 3-phosphate = 1,2-di-(9Z-octadecenoyl)-sn-glycero-3-phospho-(1D-myo-inositol-3-phosphate) + CMP + H(+) [RHEA:61216]
  a CDP-1,2-diacyl-sn-glycerol + 1D-myo-inositol 3-phosphate = a 1,2-diacyl-sn-glycero-3-phospho-(1D-myo-inositol-3-phosphate) + CMP + H(+) [RHEA:60504]

Pathway: phosphatidylinositol phosphate biosynthesis (phospholipid metabolism) in Epidermidibacterium keratini.
